DIBOA-glucoside biosynthesis

Organism: Amborella trichopoda
Source: AmborellaCyc enzyme list, placed on PMN pathways by enzyme name (computationally predicted pathway/genome database)

Identifier: PWY-6949
Synonyms: DIBOA biosynthesis; DIBOA-Glc biosynthesis
Pathway class: Phytoalexin Biosynthesis
Linked pathways: DIMBOA-glucoside biosynthesis
Expected taxonomic range: Magnoliopsida
Expected taxonomic range: Magnoliopsida
References: PMID 11556781, 10385992, 12620350, 9235894, 18192444, 19577780, 10804466, 12239364

Summary (from the reference record of this pathway):
General Background Benzoxazinoids were identified in the early 1960s as secondary metabolites of the grasses (including the major agricultural crops maize (Zea mays), wheat (Triticum aestivum), and rye (Secale cereale)) that function as natural pesticides and exhibit allelopathic properties [PMID 10804466]. Benzoxazinoids are synthesized in two subfamilies of the Poaceae and sporadically in single species of the dicots [PMID 19577780]. They play an important role in defense against pests such as insects, pathogenic fungi and bacteria. The most common benzoxazinoids are DIBOA and DIMBOA. Since the aglycone benzoxazinoids are autotoxic, they are stored in glucosylated forms that have reduced chemical reactivity [PMID 10804466]. The glucosides are stored in the vacuoles [PMID 12239364]. This allows the plants to store the toxic compounds in anticipation of pathogen attacks, prompting the suggestion to name these compounds "phytoanticipins". About This Pathway The synthesis of benzoxazinoids starts with the cleavage of indole-3-glycerol phosphate (an intermediate in tryptophan biosynthesis) to form indole. Indole is a volatile compound and can be used, in conjunction with several terpenoids, to form cocktails of volatile products that are used in parasitic defense [PMID 11556781]. However, indole can be directed to the pathway described here, where is it converted into benzoxazinoids by a series of cytochrome P450-dependent monooxygenases. In successive reactions catalyzed by Bx2, Bx3, Bx4 and Bx5 four oxygen atoms are introduced into the indole moiety, producing DIBOA, whichis glucosylated by the enzymes Bx8 and Bx9, forming DIBOA-β-D-glucoside. DIBOA is the main benzoxazinoid in barley. Some plants, like maize, continue by modifying DIBOA-β-D-glucoside into DIMBOA-β-D-glucoside. This is described in pathway DIMBOA-glucoside biosynthesis.

Steps:
1. (1S,2R)-1-C-(indol-3-yl)glycerol 3-phosphate => indole + D-glyceraldehyde 3-phosphate (EC 4.1.2.8; RXN0-2381)
   enzyme: indoleglycerol phosphate aldolase, encoded by V1.0_SCAFFOLD00062.19, V1.0_SCAFFOLD00006.271, V1.0_SCAFFOLD00002.531, V1.0_SCAFFOLD00002.532
2. indole + dioxygen + a reduced [NADPH-hemoprotein reductase] => indolin-2-one + an oxidized [NADPH-hemoprotein reductase] + H2O (EC 1.14.14.153; RXN-6681)
   no enzyme is linked to this step in the database
3. indolin-2-one + dioxygen + a reduced [NADPH-hemoprotein reductase] => 3-hydroxyindolin-2-one + an oxidized [NADPH-hemoprotein reductase] + H2O (EC 1.14.14.157; RXN-6682)
   no enzyme is linked to this step in the database
4. 3-hydroxyindolin-2-one + dioxygen + a reduced [NADPH-hemoprotein reductase] => HBOA + an oxidized [NADPH-hemoprotein reductase] + H2O (EC 1.14.14.109; RXN-6683)
   no enzyme is linked to this step in the database
5. HBOA + dioxygen + a reduced [NADPH-hemoprotein reductase] => DIBOA + an oxidized [NADPH-hemoprotein reductase] + H2O + H+ (EC 1.14.14.110; RXN-6684)
   no enzyme is linked to this step in the database
6. UDP-α-D-glucose + DIBOA => DIBOA-β-D-glucoside + UDP (EC 2.4.1.202; RXN-7021)
   enzyme: DIBOA 2-D-glucosyltransferase, encoded by V1.0_SCAFFOLD00165.17, V1.0_SCAFFOLD00165.7, V1.0_SCAFFOLD00165.8

Genes (7): V1.0_SCAFFOLD00062.19, V1.0_SCAFFOLD00006.271, V1.0_SCAFFOLD00002.531, V1.0_SCAFFOLD00002.532, V1.0_SCAFFOLD00165.17, V1.0_SCAFFOLD00165.7, V1.0_SCAFFOLD00165.8
